Protein export - Proteiniphilum propionicum
KEGG pathway proj03060
Organism: Proteiniphilum propionicum (Prokaryotes > Bacteria > Bacteroidota > Proteiniphilum)
Derived from the reference map by orthology, which does not show that the pathway is active here.
Only part of this genome's gene assignments is listed here.
Class: Genetic Information Processing > Folding, sorting and degradation

The protein export is the active transport of proteins from the cytoplasm to the exterior of the cell, or to the periplasmic compartment in Gram-negative bacteria. The sec dependent pathway is the general protein export system that transports newly synthesized proteins into or across the cell membrane. The translocation channel is formed from a conserved trimeric membrane protein complex, called the Sec61/SecY complex. The twin-arginine translocation (Tat) pathway is another protein transport system that transports folded proteins in bacteria, archaea, and chloroplasts. Many Tat systems comprise three functionally different membrane proteins, TatA, TatB, and TatC, but TatA and TatE seem to have overlapping functions, with TatA having by far the more important role.

## Genes
secA (KDN43_12770): preprotein translocase subunit SecA [K03070; EC 7.4.2.8]
secE (KDN43_01800): preprotein translocase subunit SecE [K03073]
secG (KDN43_06075): preprotein translocase subunit SecG [K03075]
secY (KDN43_14815): preprotein translocase subunit SecY [K03076]
lepB (KDN43_07330): signal peptidase I [K03100; EC 3.4.21.89]
lepB (KDN43_12465): signal peptidase I [K03100; EC 3.4.21.89]
ffh (KDN43_08405): signal recognition particle subunit SRP54 [K03106; EC 3.6.5.4]
ftsY (KDN43_16095): fused signal recognition particle receptor [K03110]
tatC (KDN43_01520): sec-independent protein translocase protein TatC [K03118]
yajC (KDN43_04605): preprotein translocase subunit YajC [K03210]
yidC (KDN43_10180): YidC/Oxa1 family membrane protein insertase [K03217]
secDF (KDN43_11200): SecD/SecF fusion protein [K12257]
